Organism: Calamus simplicifolius
Source: MapMan bin assignment (PLAZA 5.0)

Genes assigned to this bin (9):
CALSI_Maker00047979, CALSI_Maker00027968, CALSI_Maker00045343, CALSI_Maker00013871, CALSI_Maker00027611, CALSI_Maker00025772, CALSI_Maker00015650, CALSI_Maker00012381, CALSI_Maker00013861

MapMan bin: Solute transport > carrier-mediated transport > MFS superfamily > phosphate transporter (PHT4)
Identifier: 24.2.2.7
Parent bin: Solute transport > carrier-mediated transport > MFS superfamily
